A KEGG organism pathway
Organism: Pseudomonas cavernae (Prokaryotes > Bacteria > other Gammaproteobacteria > Pseudomonas)
Projected from a reference pathway through KEGG orthologs, so not all of it need apply to this organism.
Only part of this genome's gene assignments is listed here.

[Reactions]
* Urea => CO2. Urea + H2O <=> CO2 + 2 Ammonia (R00131, EC 3.5.1.5). Catalysed by urease subunit alpha: ureC (D3880_19985); urease subunit beta: D3880_19980; urease subunit gamma: D3880_19975.
* Urea => Urea-1-carboxylate. ATP + Urea + HCO3- <=> ADP + Orthophosphate + Urea-1-carboxylate (R00774, EC 6.3.4.6). Catalysed by urea/guanidine carboxylase: uca (D3880_16985).
* Urea-1-carboxylate => CO2. Urea-1-carboxylate + H2O <=> 2 CO2 + 2 Ammonia (R00005, EC 3.5.1.54). Catalysed by allophanate hydrolase: atzF (D3880_16990).
* Urea => HCO3-. Urea + 2 H2O <=> HCO3- + 2 Ammonia (R13420, EC 3.5.1.5). Catalysed by urease subunit alpha: ureC; urease subunit beta: D3880_19980; urease subunit gamma: D3880_19975.
* ATP + Guanidine + HCO3- <=> ADP + Orthophosphate + Carboxyguanidine (R13626, EC 6.3.4.26). Catalysed by urea/guanidine carboxylase: uca.
* Carboxyguanidine + H2O <=> Urea-1-carboxylate + Ammonia (R13628, EC 3.5.1.140). Catalysed by carboxyguanidine deiminase: D3880_16975; carboxyguanidine deiminase: D3880_16980.

Name of this pathway: Atrazine degradation - Pseudomonas cavernae
KEGG pathway pcav00791
Class: Metabolism > Xenobiotics biodegradation and metabolism
